# Nucleotide metabolism > purines > ribonucleotide (RN) anabolism > phosphoribosyldiphosphate 5-amidotransferase (ASE)

Organism: Beta vulgaris subsp. vulgaris
Source: MapMan bin assignment (MapMan store resource 534)

Genes assigned to this bin (1):
- bv2_036540_cndz

Identifier: 6.1.1.1
Parent bin: Nucleotide metabolism > purines > ribonucleotide (RN) anabolism
